Organism: Wenzhouxiangella marina KCTC 42284, genome GCF_001187785.1 (Gammaproteobacteria); 3 of 37 orthologous groups of one pathway present.

- MltE, Lytic murein transglycosylase or regulatory protein (may contain LysM/invasin domain), includes type III secretion system proteins IagB/IpgF/YsaH (COG0741): WM2015_RS05360 (WP_049725080.1, 183 aa), WM2015_RS08410 (WP_049725623.1, 540 aa), WM2015_RS10890 (WP_169751161.1, 201 aa), WM2015_RS12940 (WP_169751179.1, 652 aa)
- SctG, Type III secretion system pilotin YscW/InvH/MxiM, SctG/YbaY family (COG3126): WM2015_RS00285 (WP_082169313.1, 328 aa)
- YopM, Type III secretion system effector YopM, contains leucine-rich repeats (COG4886): WM2015_RS04130 (WP_082169422.1, 648 aa), WM2015_RS05730 (WP_049725152.1, 208 aa), WM2015_RS14140 (WP_156201242.1, 563 aa), WM2015_RS14145 (WP_049726666.1, 674 aa)
Not found in this genome: FlgN (COG3418), LcrH (COG6021), LcrQ (COG6030), SctA (COG6009), SctB (COG6010), SctD (COG6011), SctE (COG5613), SctF (COG6012), SctI (COG6013), SctJ (COG4669), SctK (COG6014), SctL (COG1317), SctN (COG1157), SctO (COG6015), SctP (COG6016), SctQ (COG1886), SctR (COG4790), SctS (COG4794), SctT (COG4791), SctU (COG4792), SctV (COG4789), SctW (COG6017), SycN (COG6023), TyeA (COG6024), YlqH (COG2257), YopE (COG6025), YopH (COG5599), YopP (COG6026), YopR (COG6028), YopT (COG6029), YscB (COG6020), YscE (COG6019), YscG (COG6018), YscX (COG6022)

Pathway or system: Type III secretion system.
